Chromatin organisation > post-translational histone modification > histone lysine methylation > class-V histone methyltransferase (Suvar)
Salvia bowleyana, MapMan bin assignment (PLAZA 5.0)

Identifier: 12.3.3.6
Parent bin: Chromatin organisation > post-translational histone modification > histone lysine methylation

Genes assigned to this bin (1):
- SalBow1G1781
